Organism: Pisum sativum
Source: MapMan bin assignment (PLAZA 5.0)

Genes assigned to this bin (1):
- Psat7g258560

MapMan bin: Protein biosynthesis > organelle machinery > mitochondrial ribosome > small ribosomal subunit proteome > component mtRPS15
Identifier: 17.7.1.2.13
Parent bin: Protein biosynthesis > organelle machinery > mitochondrial ribosome > small ribosomal subunit proteome
